Pathway: Carbapenem biosynthesis - Sideroxydans lithotrophicus
KEGG pathway slt00332
Organism: Sideroxydans lithotrophicus (Prokaryotes > Bacteria > Betaproteobacteria > Sideroxydans)
Genes are placed on KEGG's reference pathway by orthology. The organism may not use every step.
Class: Metabolism > Biosynthesis of other secondary metabolites

Carbapenems are broad-spectrum beta-lactam antibiotics, which are often considered as the antibiotics of last resort. A naturally occurring carbapenem, thienamycin, was first discovered in Streptomyces cattleya. This diagram shows how a simple carbapenem, carbapenem-3-carboxylate, is synthesized from malonyl-CoA and pyrroline-5-carboxylate. For structurally complex carbapenems, such as thienamycin, olivanic acid, epi-thienamycin and carbapenems of the OA-6129 group, uncertainty remains about the mechanism and timing for the inversion of the C-5 carbapenam bridgehead, the desaturation of the C-2/C-3 bond and the attachment of the C-2 and C-6 side chains.

Reactions:
* L-Glutamate => L-Glutamyl 5-phosphate. ATP + L-Glutamate <=> ADP + L-Glutamyl 5-phosphate (R00239, EC 2.7.2.11). Catalysed by glutamate 5-kinase: Slit_1006.
* L-Glutamyl 5-phosphate => L-Glutamate 5-semialdehyde. L-Glutamate 5-semialdehyde + Orthophosphate + NADP+ <=> L-Glutamyl 5-phosphate + NADPH + H+ (R03313, EC 1.2.1.41). Catalysed by glutamate-5-semialdehyde dehydrogenase: Slit_2506.
